Pathway: Vitamin B6 metabolism - Nipponia nippon (crested ibis)
KEGG pathway nni00750
Organism: Nipponia nippon (crested ibis) (Eukaryotes > Animals > Birds > other Neoaves)
Genes are placed on KEGG's reference pathway by orthology. The organism may not use every step.
Class: Metabolism > Metabolism of cofactors and vitamins

Reactions:
- 2-Oxo-3-hydroxy-4-phosphobutanoate <=> O-Phospho-4-hydroxy-L-threonine. O-Phospho-4-hydroxy-L-threonine + 2-Oxoglutarate <=> 2-Oxo-3-hydroxy-4-phosphobutanoate + L-Glutamate (R05085, EC 2.6.1.52). Catalysed by phosphoserine aminotransferase: PSAT1 (104020873).
- Pyridoxine phosphate => Pyridoxal phosphate. Pyridoxine phosphate + Oxygen <=> Hydrogen peroxide + Pyridoxal phosphate (R00278, EC 1.4.3.5). Catalysed by pyridoxamine 5'-phosphate oxidase: PNPO (104012291).
- Pyridoxal => Pyridoxal phosphate. ATP + Pyridoxal <=> ADP + Pyridoxal phosphate (R00174, EC 2.7.1.35). Catalysed by pyridoxine kinase: PDXK (104020864).
- Pyridoxal phosphate => Pyridoxal. Pyridoxal phosphate + H2O <=> Pyridoxal + Orthophosphate (R00173, EC 3.1.3.74). Catalysed by pyridoxal phosphate phosphatase PHOSPHO2: PHOSPHO2 (104009988).
- Pyridoxal => 4-Pyridoxate. Pyridoxal + Oxygen + H2O <=> 4-Pyridoxate + Hydrogen peroxide (R01709, EC 1.2.3.1). Catalysed by aldehyde oxidase: AOX1 (104010254).
- Pyridoxine <=> Pyridoxal. Pyridoxine + Oxygen <=> Pyridoxal + Hydrogen peroxide (R01711, EC 1.4.3.5). Catalysed by pyridoxamine 5'-phosphate oxidase: PNPO.
- Pyridoxine => Pyridoxine phosphate. ATP + Pyridoxine <=> ADP + Pyridoxine phosphate (R01909, EC 2.7.1.35). Catalysed by pyridoxine kinase: PDXK.
- Pyridoxine phosphate => Pyridoxine. Pyridoxine + Orthophosphate <=> Pyridoxine phosphate + H2O (R01911, EC 3.1.3.74). Catalysed by pyridoxal phosphate phosphatase PHOSPHO2: PHOSPHO2.
- Pyridoxamine phosphate => Pyridoxal phosphate. Pyridoxamine phosphate + H2O + Oxygen <=> Pyridoxal phosphate + Ammonia + Hydrogen peroxide (R00277, EC 1.4.3.5). Catalysed by pyridoxamine 5'-phosphate oxidase: PNPO.
- Pyridoxamine <=> Pyridoxal. Pyridoxamine + H2O + Oxygen <=> Pyridoxal + Ammonia + Hydrogen peroxide (R01710, EC 1.4.3.5). Catalysed by pyridoxamine 5'-phosphate oxidase: PNPO.
- Pyridoxamine => Pyridoxamine phosphate. ATP + Pyridoxamine <=> ADP + Pyridoxamine phosphate (R02493, EC 2.7.1.35). Catalysed by pyridoxine kinase: PDXK.
- Pyridoxamine phosphate => Pyridoxamine. Pyridoxamine + Orthophosphate <=> Pyridoxamine phosphate + H2O (R02494, EC 3.1.3.74). Catalysed by pyridoxal phosphate phosphatase PHOSPHO2: PHOSPHO2.
